Polyisoprenoid biosynthesis

Organism: Secale cereale
Source: Plant Reactome R-SCR-1119367; GO: isoprenoid biosynthetic process (GO:0008299)

Inferred computationally, by protein orthology, from the curated rice pathway; names of forms and residue numbers follow that pathway's proteins.

Parent pathway: Secondary metabolism

Steps (the source gives no order):

1. isopentenyl-diphosphate delta-isomerase
Inputs: IPPP
Outputs: DMAPP
Location: plastid stroma
Catalyst: isopentenyl-diphosphate delta-isomerase, isopentenyl-diphosphate delta-isomerase activity (EC 5.3.3.2)
Where:
  IPPP = isopentenyl diphosphate(3-)
  DMAPP = prenyl diphosphate
  isopentenyl-diphosphate delta-isomerase = any of SECCE2Rv1G0089000, SECCE1Rv1G0037530
Follows, from another pathway: 1-hydroxy-2-methyl-2-(E)-butenyl 4-diphosphate+NAD(P)H+H+->delta3-isopentenyl-PP+NAD(P)++H2O (in Methylerythritol phosphate pathway)

2. a trans-polyisoprenyln-PP+delta3-isopentenyl-PP->a trans-polyisoprenyln-PP+diphosphate
Inputs: a trans-polyisoprenyln-PP + IPPP
Outputs: a trans-polyisoprenyln-PP + PPi
Location: plastid stroma
Catalyst: SECCE1Rv1G0060770, transferase activity, transferring alkyl or aryl (other than methyl) groups (EC 2.5, 2.5.1)

3. di-trans,poly-cis-decaprenylcistransferase
Inputs: a cis,trans-polyisoprenyln-PP + IPPP
Outputs: a cis,trans-polyisoprenyln-PP + PPi
Location: plastid stroma
Catalyst: SECCE4Rv1G0260380, transferase activity, transferring alkyl or aryl (other than methyl) groups (EC 2.5, 2.5.1)

Members (4): SECCE1Rv1G0037530, SECCE1Rv1G0060770, SECCE2Rv1G0089000, SECCE4Rv1G0260380